Cell Envelope Biosynthesis in Acetobacter senegalensis 108B
Subsystem of EMBL GEMs Acetobacter senegalensis 108B, a genome-scale metabolic model of Acetobacter senegalensis 108B. It holds 101 reactions and 37 genes.
The model file names no subsystems; reactions are grouped by the subsystem or pathway that their identifiers have in BiGG, VMH, KEGG or MetaCyc, so a group may be only a fragment of its pathway.

1. 3-oxoacyl-[acyl-carrier-protein] reductase (n-C4:0), EC 1.1.1.100
   Acetoacetyl-ACP + H+ + NADPH <-> (3R)-3-Hydroxyacyl-[acyl-carrier protein] + NADP+  (cytosol)
   Genes: ASN_RS08570 or ASN_RS11725 or ASN_RS02260 or ASN_RS14885 or fabG

2. 3-hydroxyacyl-[acyl-carrier-protein] dehydratase (n-C4:0), EC 4.2.1.58
   (3R)-3-Hydroxyacyl-[acyl-carrier protein] -> But-2-enoyl-[acyl-carrier protein] + H2O  (cytosol)
   Genes: fabZ

3. Enoyl-[acyl-carrier-protein] reductase (NADH) (n-C4:0), EC 2.3.1.-
   But-2-enoyl-[acyl-carrier protein] + H+ + NADH -> Butyryl-ACP (n-C4:0ACP) + NAD+  (cytosol)
   Genes: fabI or ASN_RS17445

4. 3-oxoacyl-[acyl-carrier-protein] synthase (n-C6:0), EC 2.3.1.86
   Butyryl-ACP (n-C4:0ACP) + H+ + Malonyl-[acyl-carrier protein] -> 3-Oxohexanoyl-[acyl-carrier protein] + Acyl carrier protein + CO2  (cytosol)
   Genes: WP_039903668.1 or ASN_RS13895

5. 3-oxoacyl-[acyl-carrier-protein] reductase (n-C6:0), EC 2.3.1.86
   3-Oxohexanoyl-[acyl-carrier protein] + H+ + NADPH <-> (R)-3-Hydroxyhexanoyl-[acyl-carrier protein] + NADP+  (cytosol)
   Genes: ASN_RS08570 or ASN_RS11725 or ASN_RS02260 or ASN_RS14885 or fabG

6. 3-hydroxyacyl-[acyl-carrier-protein] dehydratase (n-C6:0), EC 4.2.1.59
   (R)-3-Hydroxyhexanoyl-[acyl-carrier protein] -> H2O + Trans-Hex-2-enoyl-[acyl-carrier protein]  (cytosol)
   Genes: fabZ

7. Enoyl-[acyl-carrier-protein] reductase (NADH) (n-C6:0), EC 2.3.1.-
   H+ + NADH + Trans-Hex-2-enoyl-[acyl-carrier protein] -> Hexanoyl-ACP (n-C6:0ACP) + NAD+  (cytosol)
   Genes: fabI or ASN_RS17445

8. 3-oxoacyl-[acyl-carrier-protein] synthase (n-C8:0), EC 2.3.1.86
   H+ + Hexanoyl-ACP (n-C6:0ACP) + Malonyl-[acyl-carrier protein] -> 3-Oxooctanoyl-[acyl-carrier protein] + Acyl carrier protein + CO2  (cytosol)
   Genes: WP_039903668.1 or ASN_RS13895

9. 3-oxoacyl-[acyl-carrier-protein] reductase (n-C8:0), EC 2.3.1.86
   3-Oxooctanoyl-[acyl-carrier protein] + H+ + NADPH <-> (R)-3-Hydroxyoctanoyl-[acyl-carrier protein] + NADP+  (cytosol)
   Genes: ASN_RS08570 or ASN_RS11725 or ASN_RS02260 or ASN_RS14885 or fabG

10. 3-hydroxyacyl-[acyl-carrier-protein] dehydratase (n-C8:0), EC 4.2.1.59
   (R)-3-Hydroxyoctanoyl-[acyl-carrier protein] -> H2O + Trans-Oct-2-enoyl-[acyl-carrier protein]  (cytosol)
   Genes: fabZ

11. Enoyl-[acyl-carrier-protein] reductase (NADH) (n-C8:0), EC 2.3.1.-
   H+ + NADH + Trans-Oct-2-enoyl-[acyl-carrier protein] -> NAD+ + Octanoyl-ACP (n-C8:0ACP)  (cytosol)
   Genes: fabI or ASN_RS17445

12. 3-oxoacyl-[acyl-carrier-protein] synthase (n-C10:0), EC 2.3.1.86
   H+ + Malonyl-[acyl-carrier protein] + Octanoyl-ACP (n-C8:0ACP) -> 3-Oxodecanoyl-[acyl-carrier protein] + Acyl carrier protein + CO2  (cytosol)
   Genes: WP_039903668.1 or ASN_RS13895

13. 3-oxoacyl-[acyl-carrier-protein] reductase (n-C10:0), EC 2.3.1.86
   3-Oxodecanoyl-[acyl-carrier protein] + H+ + NADPH <-> (R)-3-Hydroxydecanoyl-[acyl-carrier protein] + NADP+  (cytosol)
   Genes: ASN_RS08570 or ASN_RS11725 or ASN_RS02260 or ASN_RS14885 or fabG

14. 3-hydroxyacyl-[acyl-carrier-protein] dehydratase (n-C10:0), EC 4.2.1.59
   (R)-3-Hydroxydecanoyl-[acyl-carrier protein] -> H2O + Trans-Dec-2-enoyl-[acyl-carrier protein]  (cytosol)
   Genes: fabZ

15. Enoyl-[acyl-carrier-protein] reductase (NADH) (n-C10:0), EC 2.3.1.-
   H+ + NADH + Trans-Dec-2-enoyl-[acyl-carrier protein] -> Decanoyl-ACP (n-C10:0ACP) + NAD+  (cytosol)
   Genes: fabI or ASN_RS17445

16. 3-oxoacyl-[acyl-carrier-protein] synthase (n-C12:0), EC 2.3.1.86
   Decanoyl-ACP (n-C10:0ACP) + H+ + Malonyl-[acyl-carrier protein] -> 3-Oxododecanoyl-[acyl-carrier protein] + Acyl carrier protein + CO2  (cytosol)
   Genes: WP_039903668.1 or ASN_RS13895

17. 3-oxoacyl-[acyl-carrier-protein] reductase (n-C12:0), EC 2.3.1.86
   3-Oxododecanoyl-[acyl-carrier protein] + H+ + NADPH <-> (R)-3-Hydroxydodecanoyl-[acyl-carrier protein] + NADP+  (cytosol)
   Genes: ASN_RS08570 or ASN_RS11725 or ASN_RS02260 or ASN_RS14885 or fabG

18. 3-hydroxyacyl-[acyl-carrier-protein] dehydratase (n-C12:0), EC 4.2.1.59
   (R)-3-Hydroxydodecanoyl-[acyl-carrier protein] -> H2O + Trans-Dodec-2-enoyl-[acyl-carrier protein]  (cytosol)
   Genes: fabZ

19. Enoyl-[acyl-carrier-protein] reductase (NADH) (n-C12:0), EC 2.3.1.-
   H+ + NADH + Trans-Dodec-2-enoyl-[acyl-carrier protein] -> Dodecanoyl-ACP (n-C12:0ACP) + NAD+  (cytosol)
   Genes: fabI or ASN_RS17445

20. 3-oxoacyl-[acyl-carrier-protein] synthase (n-C14:0), EC 2.3.1.86
   Dodecanoyl-ACP (n-C12:0ACP) + H+ + Malonyl-[acyl-carrier protein] -> 3-Oxotetradecanoyl-[acyl-carrier protein] + Acyl carrier protein + CO2  (cytosol)
   Genes: WP_039903668.1 or ASN_RS13895

21. 3-oxoacyl-[acyl-carrier-protein] reductase (n-C14:0), EC 2.3.1.86
   3-Oxotetradecanoyl-[acyl-carrier protein] + H+ + NADPH <-> (R)-3-Hydroxytetradecanoyl-[acyl-carrier protein] + NADP+  (cytosol)
   Genes: ASN_RS08570 or ASN_RS11725 or ASN_RS02260 or ASN_RS14885 or fabG

22. 3-hydroxyacyl-[acyl-carrier-protein] dehydratase (n-C14:0), EC 4.2.1.59
   (R)-3-Hydroxytetradecanoyl-[acyl-carrier protein] -> H2O + Trans-Tetradec-2-enoyl-[acyl-carrier protein]  (cytosol)
   Genes: fabZ

23. Enoyl-[acyl-carrier-protein] reductase (NADH) (n-C14:0), EC 2.3.1.-
   H+ + NADH + Trans-Tetradec-2-enoyl-[acyl-carrier protein] -> Myristoyl-ACP (n-C14:0ACP) + NAD+  (cytosol)
   Genes: fabI or ASN_RS17445

24. 3-oxoacyl-[acyl-carrier-protein] synthase (n-C16:0), EC 2.3.1.86
   H+ + Malonyl-[acyl-carrier protein] + Myristoyl-ACP (n-C14:0ACP) -> 3-Oxohexadecanoyl-[acyl-carrier protein] + Acyl carrier protein + CO2  (cytosol)
   Genes: WP_039903668.1 or ASN_RS13895

25. 3-oxoacyl-[acyl-carrier-protein] reductase (n-C16:0), EC 2.3.1.86
   3-Oxohexadecanoyl-[acyl-carrier protein] + H+ + NADPH <-> R-3-hydroxypalmitoyl-[acyl-carrier protein] + NADP+  (cytosol)
   Genes: ASN_RS08570 or ASN_RS11725 or ASN_RS02260 or ASN_RS14885 or fabG

26. 3-hydroxyacyl-[acyl-carrier-protein] dehydratase (n-C16:0), EC 4.2.1.59
   R-3-hydroxypalmitoyl-[acyl-carrier protein] -> H2O + Trans-Hexadec-2-enoyl-[acyl-carrier protein]  (cytosol)
   Genes: fabZ

27. Enoyl-[acyl-carrier-protein] reductase (NADH) (n-C16:0), EC 1.3.1.9
   H+ + NADH + Trans-Hexadec-2-enoyl-[acyl-carrier protein] -> NAD+ + Palmitoyl-ACP (n-C16:0ACP)  (cytosol)
   Genes: fabI or ASN_RS17445

28. 3-oxoacyl-[acyl-carrier-protein] synthase (n-C18:0), EC 2.3.1.41
   H+ + Malonyl-[acyl-carrier protein] + Palmitoyl-ACP (n-C16:0ACP) -> 3-Oxooctadecanoyl-[acyl-carrier protein] + Acyl carrier protein + CO2  (cytosol)
   Genes: WP_039903668.1 or ASN_RS13895

29. 3-oxoacyl-[acyl-carrier-protein] reductase (n-C18:0), EC 1.1.1.100
   3-Oxooctadecanoyl-[acyl-carrier protein] + H+ + NADPH <-> (R)-3-Hydroxyoctadecanoyl-[acyl-carrier protein] + NADP+  (cytosol)
   Genes: ASN_RS08570 or ASN_RS11725 or ASN_RS02260 or ASN_RS14885 or fabG

30. 3-hydroxyacyl-[acyl-carrier-protein] dehydratase (n-C18:0), EC 4.2.1.61
   (R)-3-Hydroxyoctadecanoyl-[acyl-carrier protein] -> H2O + Trans-octadec-2-enoyl-[acyl-carrier protein]  (cytosol)
   Genes: fabZ

31. Enoyl-[acyl-carrier-protein] reductase (NADH) (n-C18:0), EC 1.3.1.9
   H+ + NADH + Trans-octadec-2-enoyl-[acyl-carrier protein] -> NAD+ + Octadecanoyl-ACP (n-C18:0ACP)  (cytosol)
   Genes: fabI or ASN_RS17445

32. Enoyl-[acyl-carrier-protein] reductase (NADPH) (n-C18:0), EC 1.3.1.10
   H+ + NADPH + Trans-octadec-2-enoyl-[acyl-carrier protein] -> NADP+ + Octadecanoyl-ACP (n-C18:0ACP)  (cytosol)
   Genes: fabI

33. Acyl-[acyl-carrier-protein] synthetase  (n-C16:0), EC 6.2.1.20
   Acyl carrier protein + ATP + Hexadecanoate (n-C16:0) -> AMP + Palmitoyl-ACP (n-C16:0ACP) + Diphosphate  (cytosol)

34. Acyl-[acyl-carrier-protein] synthetase  (n-C16:1)
   Acyl carrier protein + ATP + Hexadecenoate (n-C16:1) -> AMP + Cis-hexadec-9-enoyl-[acyl-carrier protein] (n-C16:1) + Diphosphate  (cytosol)

35. 3-oxoacyl-[acyl-carrier-protein] synthase (n-C18:1), EC 2.3.1.179
   H+ + Cis-hexadec-9-enoyl-[acyl-carrier protein] (n-C16:1) + Malonyl-[acyl-carrier protein] -> 3-oxo-cis-vacc-11-enoyl-[acyl-carrier protein] + Acyl carrier protein + CO2  (cytosol)
   Genes: WP_039903668.1 or ASN_RS13895

36. 3-oxoacyl-[acyl-carrier-protein] reductase (n-C18:1), EC 1.1.1.100
   3-oxo-cis-vacc-11-enoyl-[acyl-carrier protein] + H+ + NADPH -> (R)-3-hydroxy-cis-vacc-11-enoyl-[acyl-carrier protein] + NADP+  (cytosol)
   Genes: ASN_RS08570 or ASN_RS11725 or ASN_RS02260 or ASN_RS14885 or fabG

37. 3-hydroxyacyl-[acyl-carrier-protein] dehydratase (n-C18:1), EC 4.2.1.61
   (R)-3-hydroxy-cis-vacc-11-enoyl-[acyl-carrier protein] -> H2O + Trans-3-cis-11-vacceoyl-[acyl-carrier protein]  (cytosol)
   Genes: fabZ

38. Enoyl-[acyl-carrier-protein] reductase (NADH) (n-C18:1), EC 1.3.1.9
   H+ + NADH + Trans-3-cis-11-vacceoyl-[acyl-carrier protein] -> NAD+ + Cis-octadec-11-enoyl-[acyl-carrier protein] (n-C18:1)  (cytosol)
   Genes: fabI or ASN_RS17445

39. Enoyl-[acyl-carrier-protein] reductase (NADPH) (n-C18:1), EC 1.3.1.10
   H+ + NADPH + Trans-3-cis-11-vacceoyl-[acyl-carrier protein] -> NADP+ + Cis-octadec-11-enoyl-[acyl-carrier protein] (n-C18:1)  (cytosol)
   Genes: fabI

40. Acyl-[acyl-carrier-protein] synthetase  (n-C18:0), EC 6.2.1.20
   Acyl carrier protein + ATP + Octadecanoate (n-C18:0) -> AMP + Octadecanoyl-ACP (n-C18:0ACP) + Diphosphate  (cytosol)

41. Enoyl-[acyl-carrier-protein] reductase (NADPH) (n-C16:0), EC 1.3.1.10
   H+ + NADPH + Trans-Hexadec-2-enoyl-[acyl-carrier protein] -> NADP+ + Palmitoyl-ACP (n-C16:0ACP)  (cytosol)
   Genes: fabI

42. Enoyl-[acyl-carrier-protein] reductase (NADPH) (n-C14:0), EC 2.3.1.86
   H+ + NADPH + Trans-Tetradec-2-enoyl-[acyl-carrier protein] -> Myristoyl-ACP (n-C14:0ACP) + NADP+  (cytosol)
   Genes: fabI

43. Enoyl-[acyl-carrier-protein] reductase (NADPH) (n-C12:0), EC 2.3.1.86
   H+ + NADPH + Trans-Dodec-2-enoyl-[acyl-carrier protein] -> Dodecanoyl-ACP (n-C12:0ACP) + NADP+  (cytosol)
   Genes: fabI

44. Enoyl-[acyl-carrier-protein] reductase (NADPH) (n-C10:0), EC 2.3.1.86
   H+ + NADPH + Trans-Dec-2-enoyl-[acyl-carrier protein] -> Decanoyl-ACP (n-C10:0ACP) + NADP+  (cytosol)
   Genes: fabI

45. Trans-2-decenoyl-ACP isomerase
   Trans-Dec-2-enoyl-[acyl-carrier protein] <-> Cis-dec-3-enoyl-[acyl-carrier protein] (n-C10:1)  (cytosol)
   Genes: fabZ

46. 3-oxoacyl-[acyl-carrier-protein] synthase (n-C12:1), EC 2.3.1.41
   Cis-dec-3-enoyl-[acyl-carrier protein] (n-C10:1) + H+ + Malonyl-[acyl-carrier protein] -> 3-oxo-cis-dodec-5-enoyl-[acyl-carrier protein] + Acyl carrier protein + CO2  (cytosol)
   Genes: WP_039903668.1 or ASN_RS13895

47. 3-oxoacyl-[acyl-carrier-protein] reductase (n-C12:1), EC 1.1.1.100
   3-oxo-cis-dodec-5-enoyl-[acyl-carrier protein] + H+ + NADPH -> (R)-3-hydroxy-cis-dodec-5-enoyl-[acyl-carrier protein] + NADP+  (cytosol)
   Genes: ASN_RS08570 or ASN_RS11725 or ASN_RS02260 or ASN_RS14885 or fabG

48. 3-hydroxyacyl-[acyl-carrier-protein] dehydratase (n-C12:1), EC 4.2.1.61
   (R)-3-hydroxy-cis-dodec-5-enoyl-[acyl-carrier protein] -> H2O + Trans-3-cis-5-dodecenoyl-[acyl-carrier protein]  (cytosol)
   Genes: fabZ

49. Enoyl-[acyl-carrier-protein] reductase (NADH) (n-C12:1), EC 1.3.1.9
   H+ + NADH + Trans-3-cis-5-dodecenoyl-[acyl-carrier protein] -> Cis-dodec-5-enoyl-[acyl-carrier protein] (n-C12:1) + NAD+  (cytosol)
   Genes: fabI or ASN_RS17445

50. 3-oxoacyl-[acyl-carrier-protein] synthase (n-C14:1), EC 2.3.1.41
   Cis-dodec-5-enoyl-[acyl-carrier protein] (n-C12:1) + H+ + Malonyl-[acyl-carrier protein] -> 3-oxo-cis-myristol-7-eoyl-[acyl-carrier protein] + Acyl carrier protein + CO2  (cytosol)
   Genes: WP_039903668.1 or ASN_RS13895

51. 3-oxoacyl-[acyl-carrier-protein] reductase (n-C14:1), EC 1.1.1.100
   3-oxo-cis-myristol-7-eoyl-[acyl-carrier protein] + H+ + NADPH -> (R)-3-hydroxy-cis-myristol-7-eoyl-[acyl-carrier protein] + NADP+  (cytosol)
   Genes: ASN_RS08570 or ASN_RS11725 or ASN_RS02260 or ASN_RS14885 or fabG

52. 3-hydroxyacyl-[acyl-carrier-protein] dehydratase (n-C14:1), EC 4.2.1.61
   (R)-3-hydroxy-cis-myristol-7-eoyl-[acyl-carrier protein] -> H2O + Trans-3-cis-7-myristoleoyl-[acyl-carrier protein]  (cytosol)
   Genes: fabZ

53. Enoyl-[acyl-carrier-protein] reductase (NADH) (n-C14:1), EC 1.3.1.9
   H+ + NADH + Trans-3-cis-7-myristoleoyl-[acyl-carrier protein] -> NAD+ + Cis-tetradec-7-enoyl-[acyl-carrier protein] (n-C14:1)  (cytosol)
   Genes: fabI or ASN_RS17445

54. 3-oxoacyl-[acyl-carrier-protein] synthase (n-C16:1), EC 2.3.1.41
   H+ + Malonyl-[acyl-carrier protein] + Cis-tetradec-7-enoyl-[acyl-carrier protein] (n-C14:1) -> 3-oxo-cis-palm-9-eoyl-[acyl-carrier protein] + Acyl carrier protein + CO2  (cytosol)
   Genes: WP_039903668.1 or ASN_RS13895

55. 3-oxoacyl-[acyl-carrier-protein] reductase (n-C16:1), EC 1.1.1.100
   3-oxo-cis-palm-9-eoyl-[acyl-carrier protein] + H+ + NADPH -> (R)-3-hydroxy-cis-palm-9-eoyl-[acyl-carrier protein] + NADP+  (cytosol)
   Genes: ASN_RS08570 or ASN_RS11725 or ASN_RS02260 or ASN_RS14885 or fabG

56. 3-hydroxyacyl-[acyl-carrier-protein] dehydratase (n-C16:1), EC 4.2.1.61
   (R)-3-hydroxy-cis-palm-9-eoyl-[acyl-carrier protein] -> H2O + Trans-3-cis-9-palmitoleoyl-[acyl-carrier protein]  (cytosol)
   Genes: fabZ

57. Enoyl-[acyl-carrier-protein] reductase (NADH) (n-C16:1), EC 1.3.1.9
   H+ + NADH + Trans-3-cis-9-palmitoleoyl-[acyl-carrier protein] -> Cis-hexadec-9-enoyl-[acyl-carrier protein] (n-C16:1) + NAD+  (cytosol)
   Genes: fabI or ASN_RS17445

58. Enoyl-[acyl-carrier-protein] reductase (NADPH) (n-C16:1), EC 1.3.1.10
   H+ + NADPH + Trans-3-cis-9-palmitoleoyl-[acyl-carrier protein] -> Cis-hexadec-9-enoyl-[acyl-carrier protein] (n-C16:1) + NADP+  (cytosol)
   Genes: fabI

59. Enoyl-[acyl-carrier-protein] reductase (NADPH) (n-C14:1), EC 1.3.1.10
   H+ + NADPH + Trans-3-cis-7-myristoleoyl-[acyl-carrier protein] -> NADP+ + Cis-tetradec-7-enoyl-[acyl-carrier protein] (n-C14:1)  (cytosol)
   Genes: fabI

60. Enoyl-[acyl-carrier-protein] reductase (NADPH) (n-C12:1), EC 1.3.1.10
   H+ + NADPH + Trans-3-cis-5-dodecenoyl-[acyl-carrier protein] -> Cis-dodec-5-enoyl-[acyl-carrier protein] (n-C12:1) + NADP+  (cytosol)
   Genes: fabI

61. Enoyl-[acyl-carrier-protein] reductase (NADPH) (n-C8:0), EC 2.3.1.86
   H+ + NADPH + Trans-Oct-2-enoyl-[acyl-carrier protein] -> NADP+ + Octanoyl-ACP (n-C8:0ACP)  (cytosol)
   Genes: fabI

62. Enoyl-[acyl-carrier-protein] reductase (NADPH) (n-C6:0), EC 2.3.1.86
   H+ + NADPH + Trans-Hex-2-enoyl-[acyl-carrier protein] -> Hexanoyl-ACP (n-C6:0ACP) + NADP+  (cytosol)
   Genes: fabI

63. Enoyl-[acyl-carrier-protein] reductase (NADPH) (n-C4:0), EC 2.3.1.86
   But-2-enoyl-[acyl-carrier protein] + H+ + NADPH -> Butyryl-ACP (n-C4:0ACP) + NADP+  (cytosol)
   Genes: fabI

64. D-alanine-D-alanine ligase (reversible), EC 6.3.2.4
   2 D-Alanine + ATP <-> ADP + D-Alanyl-D-alanine + H+ + Phosphate  (cytosol)
   Genes: ASN_RS02450

65. UDP-N-acetylmuramoyl-L-alanyl-D-glutamyl-meso-2,6-diaminopimeloyl-D-alanyl-D-alanine synthetase, EC 6.3.2.10
   D-Alanyl-D-alanine + ATP + UDP-N-acetylmuramoyl-L-alanyl-D-gamma-glutamyl-meso-2,6-diaminopimelate -> ADP + H+ + Phosphate + UDP-N-acetylmuramoyl-L-alanyl-D-glutamyl-meso-2,6-diaminopimeloyl-D-alanyl-D-alanine  (cytosol)
   Genes: ASN_RS02415

66. Phospho-N-acetylmuramoyl-pentapeptide-transferase (meso-2,6-diaminopimelate), EC 2.7.8.13
   Undecaprenyl phosphate + UDP-N-acetylmuramoyl-L-alanyl-D-glutamyl-meso-2,6-diaminopimeloyl-D-alanyl-D-alanine -> Undecaprenyl-diphospho-N-acetylmuramoyl-L-alanyl-D-glutamyl-meso-2,6-diaminopimeloyl-D-alanyl-D-alanine + UMP  (cytosol)
   Genes: mraY

67. UDP-N-acetylglucosamine-N-acetylmuramyl-(pentapeptide)pyrophosphoryl-undecaprenol N-acetylglucosamine transferase, EC 2.4.1.227
   UDP-N-acetyl-D-glucosamine + Undecaprenyl-diphospho-N-acetylmuramoyl-L-alanyl-D-glutamyl-meso-2,6-diaminopimeloyl-D-alanyl-D-alanine -> H+ + Undecaprenyl-diphospho-N-acetylmuramoyl-(N-acetylglucosamine)-L-ala-D-glu-meso-2,6-diaminopimeloyl-D-ala-D-ala + UDP  (cytosol)
   Genes: murG

68. Fatty-acid-CoA thioesterase (octadecenoate)
   H2O + Octadecenoyl-CoA (n-C18:1CoA) -> CoA + H+ + Octadecenoate (n-C18:1)  (cytosol)

69. Fatty-acid-CoA thioesterase (octanoate)
   H2O + Octanoyl-CoA (n-C8:0CoA) -> CoA + H+ + Octanoate (n-C8:0)  (cytosol)

70. Fatty-acid-CoA ligase (dodecanoate transport via vectoral Co-A coupling)
   ATP [cytosol] + CoA [cytosol] + Dodecanoate (n-C12:0) [periplasm] + H+ [periplasm] -> AMP [cytosol] + Dodecanoyl-CoA (n-C12:0CoA) [cytosol] + H+ [cytosol] + Diphosphate [cytosol]

71. Fatty-acid-CoA ligase (tetradecanoate transport via vectoral Co-A coupling)
   ATP [cytosol] + CoA [cytosol] + H+ [periplasm] + Tetradecanoate (n-C14:0) [periplasm] -> AMP [cytosol] + H+ [cytosol] + Diphosphate [cytosol] + Tetradecanoyl-CoA (n-C14:0CoA) [cytosol]

72. Fatty-acid-CoA thioesterase (tetradecanoate), EC 3.1.2.2
   H2O + Tetradecanoyl-CoA (n-C14:0CoA) -> CoA + H+ + Tetradecanoate (n-C14:0)  (cytosol)
   Genes: ASN_RS12590

73. Fatty-acid-CoA ligase (tetradecenoate transport via vectoral Co-A coupling)
   ATP [cytosol] + CoA [cytosol] + H+ [periplasm] + Tetradecenoate (n-C14:1) [periplasm] -> AMP [cytosol] + H+ [cytosol] + Diphosphate [cytosol] + Tetradecenoyl-CoA (n-C14:1CoA) [cytosol]

74. Fatty-acid-CoA thioesterase (tetradecenoate)
   H2O + Tetradecenoyl-CoA (n-C14:1CoA) -> CoA + H+ + Tetradecenoate (n-C14:1)  (cytosol)

75. Fatty-acid-CoA ligase (hexadecanoate transport via vectoral Co-A coupling)
   ATP [cytosol] + CoA [cytosol] + H+ [periplasm] + Hexadecanoate (n-C16:0) [periplasm] -> AMP [cytosol] + H+ [cytosol] + Palmitoyl-CoA (n-C16:0CoA) [cytosol] + Diphosphate [cytosol]

76. Fatty-acid-CoA thioesterase (hexadecanoate), EC 3.1.2.22
   H2O + Palmitoyl-CoA (n-C16:0CoA) -> CoA + H+ + Hexadecanoate (n-C16:0)  (cytosol)
   Genes: ASN_RS12590

77. Fatty-acid-CoA ligase (hexadecenoate transport via vectoral Co-A coupling)
   ATP [cytosol] + CoA [cytosol] + H+ [periplasm] + Hexadecenoate (n-C16:1) [periplasm] -> AMP [cytosol] + H+ [cytosol] + Hexadecenoyl-CoA (n-C16:1CoA) [cytosol] + Diphosphate [cytosol]

78. Fatty-acid-CoA thioesterase (hexadecenoate)
   H2O + Hexadecenoyl-CoA (n-C16:1CoA) -> CoA + H+ + Hexadecenoate (n-C16:1)  (cytosol)
   Genes: ASN_RS12590

79. Glucosamine-1-phosphate N-acetyltransferase, EC 2.3.1.157
   Acetyl-CoA + D-Glucosamine 1-phosphate -> N-Acetyl-D-glucosamine 1-phosphate + CoA + H+  (cytosol)
   Genes: glmU

80. UDP-N-acetylglucosamine diphosphorylase, EC 2.7.7.23
   N-Acetyl-D-glucosamine 1-phosphate + H+ + UTP -> Diphosphate + UDP-N-acetyl-D-glucosamine  (cytosol)
   Genes: glmU

81. UDP-N-acetylglucosamine:undecaprenylphosphate N-acetylglucosamine -1-phosphate transferase
   UDP-N-acetyl-D-glucosamine + Undecaprenyl phosphate -> UMP + Undecaprenyl diphospho N-acetyl-glucosamine  (cytosol)
   Genes: WP_006557390.1

82. UDP-N-acetylglucosamine 1-carboxyvinyltransferase, EC 2.5.1.7
   Phosphoenolpyruvate + UDP-N-acetyl-D-glucosamine -> Phosphate + UDP-N-acetyl-3-O-(1-carboxyvinyl)-D-glucosamine  (cytosol)
   Genes: murA

83. UDP-N-acetylenolpyruvoylglucosamine reductase, EC 1.3.1.98
   H+ + NADPH + UDP-N-acetyl-3-O-(1-carboxyvinyl)-D-glucosamine -> NADP+ + UDP-N-acetylmuramate  (cytosol)
   Genes: murB

84. UDP-N-acetylmuramoyl-L-alanine synthetase, EC 6.3.2.8
   L-Alanine + ATP + UDP-N-acetylmuramate -> ADP + H+ + Phosphate + UDP-N-acetylmuramoyl-L-alanine  (cytosol)
   Genes: murC

85. UDP-N-acetylmuramoyl-L-alanyl-D-glutamate synthetase, EC 6.3.2.9
   ATP + D-Glutamate + UDP-N-acetylmuramoyl-L-alanine -> ADP + H+ + Phosphate + UDP-N-acetylmuramoyl-L-alanyl-D-glutamate  (cytosol)
   Genes: murD

86. UDP-N-acetylmuramoyl-L-alanyl-D-glutamyl-meso-2,6-diaminopimelate synthetase, EC 6.3.2.13
   Meso-2,6-Diaminoheptanedioate + ATP + UDP-N-acetylmuramoyl-L-alanyl-D-glutamate -> ADP + H+ + Phosphate + UDP-N-acetylmuramoyl-L-alanyl-D-gamma-glutamyl-meso-2,6-diaminopimelate  (cytosol)
   Genes: ASN_RS02410

87. Glucose-1-phosphate thymidylyltransferase, EC 2.7.7.24
   DTTP + D-Glucose 1-phosphate + H+ -> DTDPglucose + Diphosphate  (cytosol)
   Genes: WP_058987774.1

88. DTDPglucose 4,6-dehydratase, EC 4.2.1.46
   DTDPglucose -> DTDP-4-dehydro-6-deoxy-D-glucose + H2O  (cytosol)
   Genes: rfbB or ASN_RS09300

89. DTDP-4-dehydrorhamnose 3,5-epimerase, EC 5.1.3.13
   DTDP-4-dehydro-6-deoxy-D-glucose -> DTDP-4-dehydro-6-deoxy-L-mannose  (cytosol)
   Genes: rfbC

90. DTDP-4-dehydrorhamnose reductase, EC 1.1.1.133
   DTDP-4-dehydro-6-deoxy-L-mannose + H+ + NADPH -> DTDP-L-rhamnose + NADP+  (cytosol)
   Genes: rfbD

91. UTP-glucose-1-phosphate uridylyltransferase (irreversible), EC 2.7.7.9
   D-Glucose 1-phosphate + H+ + UTP -> Diphosphate + UDPglucose  (cytosol)
   Genes: galU

92. UDPglucose 6-dehydrogenase, EC 1.1.1.22
   H2O + 2 NAD+ + UDPglucose -> 3 H+ + 2 NADH + UDP-D-glucuronate  (cytosol)
   Genes: ASN_RS13370

93. Glutamate racemase, EC 5.1.1.3
   D-Glutamate <-> L-Glutamate  (cytosol)
   Genes: ASN_RS17790

94. Myo-inositol 1-phosphatase, EC 3.1.3.25
   H2O + 1D-myo-Inositol 1-phosphate -> Myo-Inositol + Phosphate  (cytosol)
   Genes: ASN_RS17195 or ASN_RS01780 or ASN_RS17105

95. Phosphoglucosamine mutase, EC 5.4.2.10
   D-Glucosamine 1-phosphate <-> D-Glucosamine 6-phosphate  (cytosol)
   Genes: glmM

96. Undecaprenyl-diphosphatase
   H2O + Undecaprenyl diphosphate -> H+ + Phosphate + Undecaprenyl phosphate  (cytosol)
   Genes: ASN_RS17395

97. Undecaprenyl-diphosphatase (periplasm)
   H2O + Undecaprenyl diphosphate -> H+ + Phosphate + Undecaprenyl phosphate  (extracellular space)
   Genes: ASN_RS17395

98. Undecaprenyl-diphosphatase (periplasm)
   H2O + Undecaprenyl diphosphate -> H+ + Phosphate + Undecaprenyl phosphate  (periplasm)
   Genes: ASN_RS17395

99. UDPgalactopyranose mutase, EC 5.4.99.9
   UDPgalactose -> UDP-D-galacto-1,4-furanose  (cytosol)
   Genes: glf

100. GDP-mannose phyrophosphatase, EC 3.6.1.21
   GDP-D-mannose + H2O -> GMP + 2 H+ + D-Mannose 1-phosphate  (cytosol)

101. Mannose-1-phosphate guanylyltransferase (GDP), EC 2.7.7.22
   GDP + H+ + D-Mannose 1-phosphate -> GDP-D-mannose + Phosphate  (cytosol)
   Genes: ASN_RS13940